Organism: Oryza sativa Japonica Group
Source: MapMan bin assignment (MapMan store resource 541)

Genes assigned to this bin (1):
- LOC4327403 (pentatricopeptide repeat-containing protein At5g39980, chloroplastic)

MapMan bin: RNA processing > organelle machinery > pre-RNA splicing > plastidial RNA splicing > splicing factor (PDM3)
Identifier: 16.6.1.1.21
Parent bin: RNA processing > organelle machinery > pre-RNA splicing > plastidial RNA splicing
